Phytohormone action > jasmonic acid > biosynthesis > acyl-CoA thioesterase (ACH)
Oryza alta, MapMan bin assignment (PLAZA 5.0)

Identifier: 11.7.1.9
Parent bin: Phytohormone action > jasmonic acid > biosynthesis

Genes assigned to this bin (2):
- GWHGAZTO030854
- GWHGAZTO080529
